COX7A2P2
Organism: Homo sapiens
Evidence: text mining, prediction, high-throughput screens or automatic expansion of pathway diagrams; not curated as such by hand
Identifier: O60397
Protein name: Putative cytochrome c oxidase subunit 7A3, mitochondrial

Text-mined or predicted regulation:
- Transcription factors without a cited paper, each regulates transcription of COX7A2P2: FOXA1, GATA2, GATA3, PRDM14, STAT1, TAL1, TFAP2C, TP53 [PAZAR, DoRothEA confidence D]

Intercellular roles and location: intracellular